L-tryptophan biosynthesis in Qipengyuania marisflavi

Class: Amino-acid biosynthesis. Proteins placed by automatic annotation (unreviewed entries).

Sub-pathway: L-tryptophan from chorismate
Step 1 of 5: anthranilate synthase (EC 4.1.3.27). Genes: trpE (FEV51_01840, A0A5S3P8Z4)
  chorismate + L-glutamine = anthranilate + pyruvate + L-glutamate + H(+) [RHEA:21732]
Step 2 of 5: anthranilate phosphoribosyltransferase (EC 2.4.2.18). Genes: trpD (FEV51_01860, A0A5S3P948)
  N-(5-phospho-beta-D-ribosyl)anthranilate + diphosphate = 5-phospho-alpha-D-ribose 1-diphosphate + anthranilate [RHEA:11768]
Step 3 of 5: phosphoribosylanthranilate isomerase (EC 5.3.1.24). Genes: trpF (FEV51_02835, A0A5S3P9X0)
  N-(5-phospho-beta-D-ribosyl)anthranilate = 1-(2-carboxyphenylamino)-1-deoxy-D-ribulose 5-phosphate [RHEA:21540]
Step 4 of 5: indole-3-glycerol-phosphate synthase (EC 4.1.1.48). Genes: trpC (FEV51_01865, A0A5S3P8Y1)
  1-(2-carboxyphenylamino)-1-deoxy-D-ribulose 5-phosphate + H(+) = (1S,2R)-1-C-(indol-3-yl)glycerol 3-phosphate + CO2 + H2O [RHEA:23476]
Step 5 of 5: tryptophan synthase (EC 4.2.1.20). Genes: trpB (FEV51_02840, A0A5S3P9H3), trpA (FEV51_02855, A0A5S3PAD1)
  (1S,2R)-1-C-(indol-3-yl)glycerol 3-phosphate + L-serine = D-glyceraldehyde 3-phosphate + L-tryptophan + H2O [RHEA:10532]
